External stimuli response > temperature > sensing and signalling > temperature sensor protein (PHY-B)
Citrus clementina, MapMan bin assignment (PLAZA 5.0)

Identifier: 26.4.1.2
Parent bin: External stimuli response > temperature > sensing and signalling

Genes assigned to this bin (2):
- LOC18033413 (phytochrome B)
- LOC18053186 (phytochrome E)
